MapMan bin: Amino acid metabolism > biosynthesis > pyruvate family > pyruvate-derived amino acids > dihydroxy-acid dehydratase
Species: Lactuca sativa
Database: MapMan bin assignment (PLAZA 5.0)
Identifier: 4.1.3.2.3
Parent bin: Amino acid metabolism > biosynthesis > pyruvate family > pyruvate-derived amino acids

Genes assigned to this bin (1):
- Lsat_1_v5_gn_6_63381
